Selenocompound metabolism - Paraburkholderia dioscoreae
KEGG pathway pdio00450
Organism: Paraburkholderia dioscoreae (Prokaryotes > Bacteria > Betaproteobacteria > Paraburkholderia)
Derived from the reference map by orthology, which does not show that the pathway is active here.
Class: Metabolism > Metabolism of other amino acids

Reactions:
* L-Selenocysteine => L-Alanine + Hydrogen selenide. L-Selenocysteine + Reduced acceptor <=> Hydrogen selenide + L-Alanine + Acceptor (R03599, EC 4.4.1.16). Catalysed by cysteine desulfurase / selenocysteine lyase: PDMSB3_1531.1.
* Hydrogen selenide => Selenophosphoric acid. ATP + Hydrogen selenide + H2O <=> AMP + Selenophosphoric acid + Orthophosphate (R03595, EC 2.7.9.3). Catalysed by selenide, water dikinase: selD (PDMSB3_0531.1).
* L-Seryl-tRNA(Sec) + Selenophosphoric acid => L-Selenocysteinyl-tRNA(Sec). L-Seryl-tRNA(Sec) + Selenophosphoric acid <=> L-Selenocysteinyl-tRNA(Sec) + Orthophosphate (R08219, EC 2.9.1.1). Catalysed by L-seryl-tRNA(Ser) seleniumtransferase: selA (PDMSB3_0538.1).
* Selenate => Adenylyl selenate. ATP + Selenate <=> Diphosphate + Adenylyl selenate (R04929, EC 2.7.7.4). Catalysed by sulfate adenylyltransferase subunit 1: cysN (PDMSB3_0853); sulfate adenylyltransferase subunit 2: cysD (PDMSB3_0852).
* L-Selenocystathionine => Selenohomocysteine. L-Selenocystathionine + H2O <=> Selenohomocysteine + Ammonia + Pyruvate (R04941, EC 4.4.1.13). Catalysed by cysteine-S-conjugate beta-lyase: metC (PDMSB3_1962).
* Selenohomocysteine => L-Selenomethionine. Selenohomocysteine + 5-Methyltetrahydropteroyltri-L-glutamate <=> L-Selenomethionine + Tetrahydropteroyltri-L-glutamate (R09365, EC 2.1.1.14). Catalysed by 5-methyltetrahydropteroyltriglutamate--homocysteine methyltransferase: metE (PDMSB3_1856.1).
* L-Selenomethionine => Selenomethionyl-tRNA(Met). ATP + L-Selenomethionine + tRNA(Met) <=> AMP + Diphosphate + Selenomethionyl-tRNA(Met) (R04773, EC 6.1.1.10). Catalysed by methionyl-tRNA synthetase: metG (PDMSB3_0895).
* Selenite => Hydrogen selenide. Hydrogen selenide + 3 NADP+ + 3 H2O <=> Selenite + 3 NADPH + 5 H+ (R03596, EC 1.8.1.9). Catalysed by thioredoxin reductase (NADPH): PDMSB3_0054.1, PDMSB3_0263.2, PDMSB3_0688.1, trxB (PDMSB3_0934), PDMSB3_2274.1, PDMSB3_2313.
* Methylselenic acid => Methaneselenol. 2 NADPH + 2 H+ + Methylselenic acid <=> 2 NADP+ + 2 H2O + Methaneselenol (R09372, EC 1.8.1.9). Catalysed by thioredoxin reductase (NADPH): PDMSB3_0054.1, PDMSB3_0263.2, PDMSB3_0688.1, trxB, PDMSB3_2274.1, PDMSB3_2313.
